Adenosylcobalamin biosynthesis in Profundibacter amoris

Class: Cofactor biosynthesis. Proteins placed by automatic annotation (unreviewed entries).

Sub-pathway: cob(II)yrinate a,c-diamide from sirohydrochlorin (anaerobic route)
Step 6 of 10: cobalt-precorrin-5B (C(1))-methyltransferase (EC 2.1.1.195). Genes: cbiD (BAR1_07355, A0A347UFY4)
  Co-precorrin-5B + S-adenosyl-L-methionine = Co-precorrin-6A + S-adenosyl-L-homocysteine [RHEA:26285]

Sub-pathway: precorrin-2 from uroporphyrinogen III
Step 1 of 1: uroporphyrinogen-III C-methyltransferase (EC 2.1.1.107); precorrin-2 dehydrogenase (EC 1.3.1.76); sirohydrochlorin ferrochelatase (EC 4.99.1.4). Genes: cobA (BAR1_04735, A0A347UEL9)
  uroporphyrinogen III + 2 S-adenosyl-L-methionine = precorrin-2 + 2 S-adenosyl-L-homocysteine + H(+) [RHEA:32459]
  precorrin-2 + NAD(+) = sirohydrochlorin + NADH + 2 H(+) [RHEA:15613]
  siroheme + 2 H(+) = sirohydrochlorin + Fe(2+) [RHEA:24360]

Sub-pathway: cob(II)yrinate a,c-diamide from precorrin-2 (aerobic route)
Step 9 of 10: hydrogenobyrinic acid a,c-diamide synthase (glutamine-hydrolyzing) (EC 6.3.5.9). Genes: cobB (BAR1_07330, A0A347UFX9)
  hydrogenobyrinate + 2 L-glutamine + 2 ATP + 2 H2O = hydrogenobyrinate a,c-diamide + 2 L-glutamate + 2 ADP + 2 phosphate + 2 H(+) [RHEA:12544]

Sub-pathway: adenosylcobalamin from cob(II)yrinate a,c-diamide
Step 2 of 7: corrinoid adenosyltransferase (EC 2.5.1.17). Genes: cobO (BAR1_17020, A0A347UKV6)
  2 cob(II)yrinate a,c diamide + reduced [electron-transfer flavoprotein] + 2 ATP = 2 adenosylcob(III)yrinate a,c-diamide + 2 triphosphate + oxidized [electron-transfer flavoprotein] + 3 H(+) [RHEA:11528]
  2 cob(II)alamin + reduced [electron-transfer flavoprotein] + 2 ATP = 2 adenosylcob(III)alamin + 2 triphosphate + oxidized [electron-transfer flavoprotein] + 3 H(+) [RHEA:28671]
Step 2 of 7: corrinoid adenosyltransferase (EC 2.5.1.17). Genes: BAR1_16175 (A0A347UKF6)
  2 cob(II)alamin + reduced [electron-transfer flavoprotein] + 2 ATP = 2 adenosylcob(III)alamin + 2 triphosphate + oxidized [electron-transfer flavoprotein] + 3 H(+) [RHEA:28671]
  2 cob(II)yrinate a,c diamide + reduced [electron-transfer flavoprotein] + 2 ATP = 2 adenosylcob(III)yrinate a,c-diamide + 2 triphosphate + oxidized [electron-transfer flavoprotein] + 3 H(+) [RHEA:11528]
Step 5 of 7: adenosylcobinamide-phosphate guanylyltransferase (EC 2.7.7.62); adenosylcobinamide kinase (EC 2.7.1.156). Genes: BAR1_14950 (A0A347UJT7)
  adenosylcob(III)inamide phosphate + GTP + H(+) = adenosylcob(III)inamide-GDP + diphosphate [RHEA:22712]
  adenosylcob(III)inamide + GTP = adenosylcob(III)inamide phosphate + GDP + H(+) [RHEA:15765]
  adenosylcob(III)inamide + ATP = adenosylcob(III)inamide phosphate + ADP + H(+) [RHEA:15769]
Step 7 of 7: adenosylcobinamide-GDP ribazoletransferase (EC 2.7.8.26). Genes: cobS (BAR1_10525, A0A347UHJ4)
  alpha-ribazole 5'-phosphate + adenosylcob(III)inamide-GDP = adenosylcob(III)alamin 5'-phosphate + GMP + H(+) [RHEA:23560]
  alpha-ribazole + adenosylcob(III)inamide-GDP = adenosylcob(III)alamin + GMP + H(+) [RHEA:16049]

Not placed at a step:
Other members. Genes: BAR1_07360 (A0A347UFY5), cobQ (BAR1_13805, A0A347UJ79), cobM (BAR1_16850, A0A347UKS2), cobJ (BAR1_16855, A0A347UKS3), cobI (BAR1_16860, A0A347UKS4), cbiE (BAR1_16865, A0A347UKS5), BAR1_16870 (A0A347UKS6), cobD (BAR1_16890, A0A347UKT0)
